Lipopolysaccharide biosynthesis - Thauera sp. GDN1
KEGG pathway thag00540
Organism: Thauera sp. GDN1 (Prokaryotes > Bacteria > Betaproteobacteria > Thauera)
Genes are placed on KEGG's reference pathway by orthology. The organism may not use every step.
Only part of this genome's gene assignments is listed here.
Class: Metabolism > Glycan biosynthesis and metabolism

[KDO2-lipid A biosynthesis, Raetz pathway, LpxL-LpxM type (module M00060, partly present)]
(1) UDP-N-acetyl-alpha-D-glucosamine => UDP-3-O-(3-hydroxytetradecanoyl)-N-acetylglucosamine. (3R)-3-Hydroxytetradecanoyl-[acyl-carrier protein] + UDP-N-acetyl-alpha-D-glucosamine <=> Acyl-carrier protein + UDP-3-O-(3-hydroxytetradecanoyl)-N-acetylglucosamine (R04567, EC 2.3.1.129). Catalysed by UDP-N-acetylglucosamine acyltransferase: lpxA (CKCBHOJB_02038).
(2) UDP-3-O-(3-hydroxytetradecanoyl)-N-acetylglucosamine => UDP-3-O-(3-hydroxytetradecanoyl)-D-glucosamine. UDP-3-O-(3-hydroxytetradecanoyl)-N-acetylglucosamine + H2O <=> UDP-3-O-(3-hydroxytetradecanoyl)-D-glucosamine + Acetate (R04587, EC 3.5.1.108). Catalysed by UDP-3-O-[3-hydroxymyristoyl] N-acetylglucosamine deacetylase: lpxC (CKCBHOJB_00779).
(3) UDP-3-O-(3-hydroxytetradecanoyl)-D-glucosamine => UDP-2,3-bis(3-hydroxytetradecanoyl)glucosamine. UDP-3-O-(3-hydroxytetradecanoyl)-D-glucosamine + (3R)-3-Hydroxytetradecanoyl-[acyl-carrier protein] <=> UDP-2,3-bis(3-hydroxytetradecanoyl)glucosamine + Acyl-carrier protein (R04550, EC 2.3.1.191). Catalysed by UDP-3-O-[3-hydroxymyristoyl] glucosamine N-acyltransferase: lpxD (CKCBHOJB_02036).
(4) UDP-2,3-bis(3-hydroxytetradecanoyl)glucosamine => Lipid X. UDP-2,3-bis(3-hydroxytetradecanoyl)glucosamine + H2O <=> UMP + Lipid X (R04549, EC 3.6.1.54). Catalysed by UDP-2,3-diacylglucosamine hydrolase: lpxH_1 (CKCBHOJB_01297).
(5) UDP-2,3-bis(3-hydroxytetradecanoyl)glucosamine + Lipid X => Lipid A disaccharide. UDP-2,3-bis(3-hydroxytetradecanoyl)glucosamine + Lipid X <=> UDP + Lipid A disaccharide (R04606, EC 2.4.1.182). Catalysed by lipid-A-disaccharide synthase: lpxB (CKCBHOJB_02039).
(6) Lipid A disaccharide => 2,3,2'3'-Tetrakis(3-hydroxytetradecanoyl)-D-glucosaminyl-1,6-beta-D-glucosamine 1,4'-bisphosphate. ATP + Lipid A disaccharide <=> ADP + 2,3,2'3'-Tetrakis(3-hydroxytetradecanoyl)-D-glucosaminyl-1,6-beta-D-glucosamine 1,4'-bisphosphate (R04657, EC 2.7.1.130). Catalysed by tetraacyldisaccharide 4'-kinase: lpxK (CKCBHOJB_02715).
(7) 2,3,2'3'-Tetrakis(3-hydroxytetradecanoyl)-D-glucosaminyl-1,6-beta-D-glucosamine 1,4'-bisphosphate => 3-Deoxy-D-manno-octulosonyl-lipid IV(A). 2,3,2'3'-Tetrakis(3-hydroxytetradecanoyl)-D-glucosaminyl-1,6-beta-D-glucosamine 1,4'-bisphosphate + CMP-3-deoxy-D-manno-octulosonate <=> 3-Deoxy-D-manno-octulosonyl-lipid IV(A) + CMP (R04658, EC 2.4.99.12). Catalysed by 3-deoxy-D-manno-octulosonic-acid transferase: waaA (CKCBHOJB_00740).
(8) 3-Deoxy-D-manno-octulosonyl-lipid IV(A) => KDO2-lipid IVA. 3-Deoxy-D-manno-octulosonyl-lipid IV(A) + CMP-3-deoxy-D-manno-octulosonate <=> KDO2-lipid IVA + CMP (R05074, EC 2.4.99.13). Catalysed by 3-deoxy-D-manno-octulosonic-acid transferase: waaA.
(9) KDO2-lipid IVA => Lauroyl-KDO2-lipid IV(A). Dodecanoyl-[acyl-carrier protein] + KDO2-lipid IVA <=> Lauroyl-KDO2-lipid IV(A) + Acyl-carrier protein (R05146, EC 2.3.1.241). Catalysed by Kdo2-lipid IVA lauroyltransferase/acyltransferase: lpxL_1 (CKCBHOJB_03447), lpxL_2 (CKCBHOJB_03448).
(10) Lauroyl-KDO2-lipid IV(A) => KDO2-lipid A. Reaction R05075.

[Further reactions]
  1-Dephospho-KDO2-lipid A => 1-PEtN-KDO2-lipid A. Phosphatidylethanolamine + 1-Dephospho-KDO2-lipid A <=> Diacylglycerol + 1-PEtN-KDO2-lipid A (R12202, EC 2.7.8.43). Catalysed by lipid A ethanolaminephosphotransferase: eptA (CKCBHOJB_02754).
  KDO2-lipid A => KDO2-lipid A 1-(2-aminoethyl diphosphate). Phosphatidylethanolamine + KDO2-lipid A <=> Diacylglycerol + KDO2-lipid A 1-(2-aminoethyl diphosphate) (R11555, EC 2.7.8.43). Catalysed by lipid A ethanolaminephosphotransferase: eptA.
  KDO2-lipid A 1-(2-aminoethyl diphosphate) => KDO2-lipid A 1,4'-bis(2-aminoethyl diphosphate). Phosphatidylethanolamine + KDO2-lipid A 1-(2-aminoethyl diphosphate) <=> Diacylglycerol + KDO2-lipid A 1,4'-bis(2-aminoethyl diphosphate) (R11557, EC 2.7.8.43). Catalysed by lipid A ethanolaminephosphotransferase: eptA.
  Octadecanoyl-[acyl-carrier protein] + H. pylori KDO2-lipid IVA <=> Stearoyl-KDO2-lipid IVA + Acyl-carrier protein (R12193, EC 2.3.1.-). Catalysed by Kdo2-lipid IVA lauroyltransferase/acyltransferase: lpxL_1, lpxL_2.
  3-Deoxy-D-manno-octulosonyl-lipid IV(A) + CMP-3-deoxy-D-manno-octulosonate <=> Di[3-deoxy-D-manno-octulosonyl]-lipid IV(A) + CMP (R06285, EC 2.4.99.13). Catalysed by 3-deoxy-D-manno-octulosonic-acid transferase: waaA.
